Organism: Allium sativum
Source: MapMan bin assignment (PLAZA 5.0)

Genes assigned to this bin (3):
- Asa2G06607
- Asa4G00399
- Asa5G02000

MapMan bin: Protein biosynthesis > organelle machinery > plastidial ribosome > plastidial ribosome-associated proteins > ribosome biogenesis factor (CGL20)
Identifier: 17.7.2.3.5
Parent bin: Protein biosynthesis > organelle machinery > plastidial ribosome > plastidial ribosome-associated proteins
